L-proline biosynthesis in Eremothecium sinecaudum

Class: Amino-acid biosynthesis. Proteins placed by automatic annotation (unreviewed entries).

Sub-pathway: L-glutamate 5-semialdehyde from L-glutamate
Step 2 of 2: glutamate-5-semialdehyde dehydrogenase (EC 1.2.1.41). Genes: AW171_hschr53144 (A0A0X8HTI9)
  L-glutamate 5-semialdehyde + phosphate + NADP(+) = L-glutamyl 5-phosphate + NADPH + H(+) [RHEA:19541]

Sub-pathway: L-glutamate 5-semialdehyde from L-ornithine
Step 1 of 1: ornithine aminotransferase (EC 2.6.1.13). Genes: AW171_hschr74075 (A0A109UZW4)
  a 2-oxocarboxylate + L-ornithine = L-glutamate 5-semialdehyde + an L-alpha-amino acid [RHEA:13877]

Sub-pathway: L-proline from L-glutamate 5-semialdehyde
Step 1 of 1: pyrroline-5-carboxylate reductase (EC 1.5.1.2). Genes: AW171_hschr84517 (A0A0X8HW33)
  L-proline + NADP(+) = (S)-1-pyrroline-5-carboxylate + NADPH + 2 H(+) [RHEA:14109]
